L-threonine biosynthesis in Anaerobacterium chartisolvens

Class: Amino-acid biosynthesis. Proteins placed by automatic annotation (unreviewed entries).

Sub-pathway: L-threonine from L-aspartate
Step 1 of 5: aspartate kinase (EC 2.7.2.4). Genes: DFR58_12032 (A0A369AUL7)
  L-aspartate + ATP = 4-phospho-L-aspartate + ADP [RHEA:23776]
Step 3 of 5: homoserine dehydrogenase (EC 1.1.1.3). Genes: DFR58_12033 (A0A369AZ55), DFR58_103145 (A0A369BCW9)
  L-homoserine + NADP(+) = L-aspartate 4-semialdehyde + NADPH + H(+) [RHEA:15761]
Step 5 of 5: threonine synthase (EC 4.2.3.1). Genes: DFR58_102210 (A0A369BHU2)
  O-phospho-L-homoserine + H2O = L-threonine + phosphate [RHEA:10840]
